# Mismatch repair - Magnetospirillum sp. XM-1
KEGG pathway magx03430
Organism: Magnetospirillum sp. XM-1 (Prokaryotes > Bacteria > Alphaproteobacteria > Magnetospirillum)
Derived from the reference map by orthology, which does not show that the pathway is active here.
Class: Genetic Information Processing > Replication and repair

DNA mismatch repair (MMR) is a highly conserved biological pathway that plays a key role in maintaining genomic stability. MMR corrects DNA mismatches generated during DNA replication, thereby preventing mutations from becoming permanent in dividing cells. MMR also suppresses homologous recombination and was recently shown to play a role in DNA damage signaling. Defects in MMR are associated with genome-wide instability, predisposition to certain types of cancer including HNPCC, resistance to certain chemotherapeutic agents, and abnormalities in meiosis and sterility in mammalian systems. The Escherichia coli MMR pathway has been extensively studied and is well characterized. In E. coli, the mismatch-activated MutS-MutL-ATP complex licenses MutH to incise the nearest unmethylated GATC sequence. UvrD and an exonuclease generate a gap. This gap is filled by pol III and DNA ligase. The GATC sites are then methylated by Dam. Several human MMR proteins have been identified based on their homology to E. coli MMR proteins. These include human homologs of MutS and MutL. Although E. coli MutS and MutL proteins are homodimers, human MutS and MutL homologs are heterodimers. The role of hemimethylated dGATC sites as a signal for strand discrimination is not conserved from E. coli to human. Human MMR is presumed to be nick-directed in vivo, and is thought to discriminate daughter and template strands using a strand-specific nick.

## Genes
- mutS (XM1_1215): methyl-directed mismatch repair protein(DNA mismatch repair protein MutS, N-terminal,11-130;DNA mismatch repair protein MutS, connector,127-293;DNA mismatch repair protein MutS, core,296-607) [K03555]
- mutL (XM1_0568): DNA mismatch repair protein MutL [K03572]
- uvrD (XM1_4643): DNA-dependent ATPase I and helicase II [K03657; EC 5.6.2.4]
- XM1_2049: Superfamily I DNA/RNA helicase [K03657; EC 5.6.2.4]
- xseA (XM1_1149): Exodeoxyribonuclease 7 large subunit(Exonuclease VII, large subunit,15-384) [K03601; EC 3.1.11.6]
- xseB (XM1_2758): exonuclease VII small subunit [K03602; EC 3.1.11.6]
- XM1_1594: putative ssDNA exonuclease, 5'--> 3'-specific(Bacterial RecJ exonuclease,41-586) [K07462; EC 3.1.-.-]
- ssb (XM1_3254): Single-stranded DNA-binding protein [K03111]
- ssb (XM1_2636): Single-stranded DNA-binding protein [K03111]
- dnaE (XM1_3378): DNA polymerase III subunit alpha [K02337; EC 2.7.7.7]
- dnaN (XM1_0003): DNA polymerase III subunit beta [K02338; EC 2.7.7.7]
- XM1_0319: DNA polymerase III, gamma/tau subunits [K02343; EC 2.7.7.7]
- XM1_0878: putative DNA polymerase III, delta subunit (holA) [K02340; EC 2.7.7.7]
- XM1_3204: DNA polymerase III, delta prime subunit [K02341; EC 2.7.7.7]
- XM1_0082: conserved protein of unknown function(contain Ribonuclease H-like domain) [K02342; EC 2.7.7.7]
- dnaQ (XM1_0829): DNA polymerase III subunit epsilon [K02342; EC 2.7.7.7]
- XM1_3964: DNA polymerase III [K02342; EC 2.7.7.7]
- XM1_4743: Putative DNA polymerase III, epsilon subunit [K02342; EC 2.7.7.7]
- holC (XM1_1649): DNA polymerase III subunit chi [K02339; EC 2.7.7.7]
- ligA (XM1_1501): DNA ligase, NAD(+)-dependent [K01972; EC 6.5.1.2]
- XM1_2831: protein of unknown function [K06223; EC 2.1.1.72]
- XM1_0122p: DNA adenine methylase [K06223; EC 2.1.1.72]
- XM1_2957: putative site-specific DNA methylase [K06223; EC 2.1.1.72]
- XM1_4095: D12 class N6 adenine-specific DNA methyltransferase [K06223; EC 2.1.1.72]
- XM1_0461: putative Site-specific DNA methylase [K06223; EC 2.1.1.72]
